Cap-dependent Translation Initiation

Organism: Drosophila melanogaster
Source: Reactome R-DME-72737

Inferred computationally, by protein orthology, from the curated human pathway; names of forms and residue numbers follow that pathway's proteins.

Parent pathway: Eukaryotic Translation Initiation
Sub-pathways:
- Ribosomal scanning and start codon recognition (followed by: GTP hydrolysis and joining of the 60S ribosomal subunit)
- GTP hydrolysis and joining of the 60S ribosomal subunit (followed by: Recycling of eIF2:GDP)
- Recycling of eIF2:GDP
- Formation of a pool of free 40S subunits (followed by: Formation of the ternary complex, and subsequently, the 43S complex)
- Formation of the ternary complex, and subsequently, the 43S complex
- Activation of the mRNA upon binding of the cap-binding complex and eIFs, and subsequent binding to 43S

Participating genes (sub-pathways included) (109): CG4612, RpL10, RpL10Ab, RpL11, RpL12, RpL13, RpL13A, RpL14, RpL15, RpL17, RpL18, RpL18A, RpL19, RpL21, RpL22, RpL22-like, RpL23, RpL23A, RpL24, RpL26, RpL27, RpL27A, RpL28, RpL29, RpL3, RpL30, RpL31, RpL32, RpL35, RpL35A, RpL36, RpL36A, RpL37-1, RpL38, RpL39, RpL4, RpL40, RpL5, RpL6, RpL7, RpL7A, RpL8, RpL9, RpLP0, RpLP1, RpLP2, RpS10b, RpS11, RpS12, RpS13, RpS14a, RpS14b, RpS15, RpS15Aa, RpS16, RpS17, RpS18, RpS19a, RpS2, RpS20, RpS21, RpS23, RpS24, RpS25, RpS26, RpS27, RpS28b, RpS29, RpS3, RpS3A, RpS4, RpS5a, RpS5b, RpS6, RpS7, RpS8, RpS9, Thor, Ubi-p5E, eIF1A, eIF2Balpha, eIF2Bbeta, eIF2Bdelta, eIF2Bepsilon, eIF2Bgamma, eIF2alpha, eIF2beta, eIF2gamma, eIF3a, eIF3b, eIF3c, eIF3d1, eIF3e, eIF3f1, eIF3g1, eIF3h, eIF3i, eIF3j, eIF3k, eIF3l, eIF3m, eIF4A, eIF4E1, eIF4G1, eIF4H1, eIF5, eIF5B, pAbp, sta